# Bacterial secretion system - Wenzhouxiangella sp. AB-CW3
KEGG pathway wez03070
Organism: Wenzhouxiangella sp. AB-CW3 (Prokaryotes > Bacteria > other Gammaproteobacteria > Wenzhouxiangella)
The steps and any description are KEGG's general ones. This genome's genes are matched to them by orthology.
Class: Environmental Information Processing > Membrane transport

[Genes]
* gspD (IC757_04205): type II secretion system secretin GspD [K02453]
* IC757_02465: type II secretion system F family protein [K02455]
* gspF (IC757_04215): type II secretion system inner membrane protein GspF [K02455]
* gspG (IC757_02470): type II secretion system major pseudopilin GspG [K02456]
* gspG (IC757_02955): type II secretion system major pseudopilin GspG [K02456]
* gspI (IC757_02965): type II secretion system minor pseudopilin GspI [K02458]
* gspE (IC757_02460): type II secretion system ATPase GspE [K02454; EC 7.4.2.8]
* gspE (IC757_04210): type II secretion system ATPase GspE [K02454; EC 7.4.2.8]
* secD (IC757_09865): protein translocase subunit SecD [K03072]
* secF (IC757_09860): protein translocase subunit SecF [K03074]
* secY (IC757_04425): preprotein translocase subunit SecY [K03076]
* yajC (IC757_09870): preprotein translocase subunit YajC [K03210]
* yidC (IC757_16620): membrane protein insertase YidC [K03217]
* secA (IC757_03365): preprotein translocase subunit SecA [K03070; EC 7.4.2.8]
* ftsY (IC757_10265): signal recognition particle-docking protein FtsY [K03110]
* ffh (IC757_04920): signal recognition particle protein [K03106; EC 3.6.5.4]
* tatA (IC757_12910): twin-arginine translocase TatA/TatE family subunit [K03116]
* tatB (IC757_15055): twin-arginine translocase subunit TatB [K03117]
* tatC (IC757_15050): twin-arginine translocase subunit TatC [K03118]
